Organism: Nitrosomonas supralitoralis. Proteins placed by automatic annotation (unreviewed entries).

Member: phosphatidylglycerol--prolipoprotein diacylglyceryl transferase (EC 2.5.1.145). Genes: lgt (C7H79_11300, A0A2P7NTQ8)
  L-cysteinyl-[prolipoprotein] + a 1,2-diacyl-sn-glycero-3-phospho-(1'-sn-glycerol) = an S-1,2-diacyl-sn-glyceryl-L-cysteinyl-[prolipoprotein] + sn-glycerol 1-phosphate + H(+) [RHEA:56712]

Pathway: lipoprotein biosynthesis (diacylglyceryl transfer) (protein modification) in Nitrosomonas supralitoralis.
